Organism: Lupinus albus
Source: MapMan bin assignment (PLAZA 5.0)

Genes assigned to this bin (3):
- Lalb_Chr10g0101101
- Lalb_Chr15g0076701
- Lalb_Chr17g0343231

MapMan bin: Amino acid metabolism > biosynthesis > pyruvate family > alanine > alanine aminotransferase
Identifier: 4.1.3.1.1
Parent bin: Amino acid metabolism > biosynthesis > pyruvate family > alanine
